L-alanine degradation via dehydrogenase pathway in Ligilactobacillus salivarius UCC118

Class: Amino-acid degradation. Proteins placed by automatic annotation (unreviewed entries).

Sub-pathway: NH(3) and pyruvate from L-alanine
Step 1 of 1: alanine dehydrogenase (EC 1.4.1.1). Genes: ald (LSL_1768, Q1WRC5)
  L-alanine + NAD(+) + H2O = pyruvate + NH4(+) + NADH + H(+) [RHEA:18405]
